A KEGG organism pathway
Organism: Triticum aestivum (bread wheat) (Eukaryotes > Plants > Monocots > Grass family)
Derived from the reference map by orthology, which does not show that the pathway is active here.

## Reaction sequence 1
(1) Uracil <=> 5,6-Dihydrouracil. 5,6-Dihydrouracil + NADP+ <=> Uracil + NADPH + H+ (R00978, EC 1.3.1.2). Catalysed by dihydropyrimidine dehydrogenase (NADP+): 123128329, 123138178, 123145434.
(2) 5,6-Dihydrouracil <=> 3-Ureidopropionate. 5,6-Dihydrouracil + H2O <=> 3-Ureidopropionate (R02269, EC 3.5.2.2). Catalysed by dihydropyrimidinase: 123062351, 123071126, 123079488, 123170977.
(3) 3-Ureidopropionate <=> beta-Alanine. 3-Ureidopropionate + H2O <=> beta-Alanine + CO2 + Ammonia (R00905, EC 3.5.1.6). Catalysed by beta-ureidopropionase: 123104297, 123112552, 123122052.
(4) New starting compound: Thymine => (R)-5,6-Dihydrothymine. (R)-5,6-Dihydrothymine + NADP+ <=> Thymine + NADPH + H+ (R01415, EC 1.3.1.2). Catalysed by dihydropyrimidine dehydrogenase (NADP+): 123128329, 123138178, 123145434.
(5) (R)-5,6-Dihydrothymine => (R)-3-Ureidoisobutyrate. (R)-5,6-Dihydrothymine + H2O <=> (R)-3-Ureidoisobutyrate (R03055, EC 3.5.2.2). Catalysed by dihydropyrimidinase: 123062351, 123071126, 123079488, 123170977.
(6) (R)-3-Ureidoisobutyrate => (R)-3-Amino-2-methylpropanoate. (R)-3-Ureidoisobutyrate + H2O <=> (R)-3-Amino-2-methylpropanoate + CO2 + Ammonia (R04666, EC 3.5.1.6). Catalysed by beta-ureidopropionase: 123104297, 123112552, 123122052.

## Reaction sequence 2
(1) Propanoyl-CoA <=> Propenoyl-CoA. Propanoyl-CoA + Oxygen <=> Propenoyl-CoA + Hydrogen peroxide (R12356, EC 1.3.3.6). Catalysed by acyl-CoA oxidase: 123039599, 123088641, 123113809, 123147817, 123148870, 123150507, 123154854, 123156447, 123158932, 123160336, 123164143, 123164276, 123168675, 123170445, 123180627.
(2) Propenoyl-CoA <=> 3-Hydroxypropionyl-CoA. 3-Hydroxypropionyl-CoA <=> Propenoyl-CoA + H2O (R03045, EC 4.2.1.17). Catalysed by enoyl-CoA hydratase: 123085682, 123092350, 123097662.
(3) 3-Hydroxypropionyl-CoA <=> 3-Hydroxypropanoate. 3-Hydroxypropanoate + CoA <=> 3-Hydroxypropionyl-CoA + H2O (R03158, EC 3.1.2.4). Catalysed by 3-hydroxyisobutyryl-CoA hydrolase: 123049974, 123051740, 123062071, 123070795, 123079184, 123125516, 123127713, 123148114, 123156133, 123167514, 123181443, 123181610.
(4) 3-Hydroxypropanoate <=> 3-Oxopropanoate. 3-Hydroxypropanoate + NAD+ <=> 3-Oxopropanoate + NADH + H+ (R01608, EC 1.1.1.59). Catalysed by 3-hydroxyisobutyrate/3-hydroxypropionate dehydrogenase: 123154424, 123159992, 123167292.
(5) 3-Oxopropanoate => Acetyl-CoA. 3-Oxopropanoate + CoA + NAD+ <=> Acetyl-CoA + CO2 + NADH + H+ (R00705, EC 1.2.1.18, 1.2.1.27). Catalysed by malonate-semialdehyde dehydrogenase (acetylating) / methylmalonate-semialdehyde dehydrogenase: 123054685, 123190536, 543101. Alternatively: 3-Oxopropanoate + CoA + NADP+ <=> Acetyl-CoA + CO2 + NADPH + H+ (R00706, EC 1.2.1.18). Catalysed by malonate-semialdehyde dehydrogenase (acetylating) / methylmalonate-semialdehyde dehydrogenase: 123054685, 123190536, 543101.

## Further reactions
- beta-Alanine => Pantothenate. ATP + (R)-Pantoate + beta-Alanine <=> AMP + Diphosphate + Pantothenate (R02473, EC 6.3.2.1). Catalysed by pantoate--beta-alanine ligase: 123060381, 123087560, 123114370, 123123868, 123165846.
- L-Aspartate => beta-Alanine. L-Aspartate <=> beta-Alanine + CO2 (R00489, EC 4.1.1.15). Catalysed by glutamate decarboxylase: 123041455, 123045593, 123049436, 123053432, 123059574, 123059834, 123066916, 123067006, 123068277, 123075872, 123076833, 123082841, 123085230, 123087067, 123090897, 123092844, 123095925, 123100106, 123185528, 123189339.
- Malonyl-CoA => Acetyl-CoA. Malonyl-CoA <=> Acetyl-CoA + CO2 (R00233, EC 4.1.1.9). Catalysed by malonyl-CoA decarboxylase: 123103667, 123111893, 123121447.
- Spermine => Spermidine + 3-Aminopropanal. Spermine + Oxygen + H2O <=> Spermidine + 3-Aminopropanal + Hydrogen peroxide (R09076, EC 1.5.3.16, 1.5.3.17). Catalysed by spermine oxidase: 123061745, 123070379; polyamine oxidase: 123095136, 123100215, 123108548, 123148217, 123149700, 123158118, 123159095, 123168039, 123170262; polyamine oxidase: 123046773, 123047325, 123047326, 123054629, 123055127, 123055128, 123190477, 123190981, 123190982.
- 3-Aminopropanal => beta-Alanine. 3-Aminopropanal + NAD+ + H2O <=> beta-Alanine + NADH + H+ (R00904, EC 1.2.1.3). Catalysed by aldehyde dehydrogenase (NAD+): 123046171, 123054052, 123086691, 123090531, 123090535, 123091307, 123096283, 123102835, 123111064, 123120057, 123127862, 123128273, 123137778, 123137781, 123144959, 123144961, 123145386, 123150072, 123155636, 123169885, 123189943; aldehyde dehydrogenase family 7 member A1: 100682438, 123111970, 123121538.
- Spermidine => 1,3-Diaminopropane + 4-Aminobutyraldehyde. Spermidine + Oxygen + H2O <=> 1,3-Diaminopropane + 4-Aminobutyraldehyde + Hydrogen peroxide (R01914, EC 1.5.3.14). Catalysed by polyamine oxidase: 123095136, 123100215, 123108548, 123148217, 123149700, 123158118, 123159095, 123168039, 123170262.
- 4-Aminobutyraldehyde => 4-Aminobutanoate. 4-Aminobutyraldehyde + NAD+ + H2O <=> 4-Aminobutanoate + NADH + H+ (R02549, EC 1.2.1.3). Catalysed by aldehyde dehydrogenase (NAD+): 123046171, 123054052, 123086691, 123090531, 123090535, 123091307, 123096283, 123102835, 123111064, 123120057, 123127862, 123128273, 123137778, 123137781, 123144959, 123144961, 123145386, 123150072, 123155636, 123169885, 123189943; aldehyde dehydrogenase family 7 member A1: 100682438, 123111970, 123121538.
- 1,3-Diaminopropane => 3-Aminopropanal. 1,3-Diaminopropane + Oxygen + H2O <=> 3-Aminopropanal + Ammonia + Hydrogen peroxide (R03139, EC 1.4.3.21). Catalysed by primary-amine oxidase: 123043469, 123045745, 123051330, 123053625, 123084804, 123093281, 123098548, 123130639, 123134174, 123144681, 123189518.
- Spermidine => 3-Aminopropanal. Spermidine + Oxygen + H2O <=> Putrescine + 3-Aminopropanal + Hydrogen peroxide (R09077, EC 1.5.3.17). Catalysed by polyamine oxidase: 123046773, 123047325, 123047326, 123054629, 123055127, 123055128, 123190477, 123190981, 123190982.

## Compounds on the reference map, across all species
Acetyl-CoA; L-Aspartate; Malonyl-CoA; beta-Alanine; Propanoyl-CoA; Uracil; L-Histidine; 3-Oxopropanoate; Spermidine; 4-Aminobutanoate; Malonate; Carnosine; 5,6-Dihydrouracil; 4-Aminobutyraldehyde; Spermine; Propynoate; Pantothenate; Propenoyl-CoA; 1,3-Diaminopropane; 3-Hydroxypropanoate; N-Acetyl-beta-alanine; beta-Alanyl-N(pi)-methyl-L-histidine; beta-Alanyl-CoA; 3-Ureidopropionate; D-4'-Phosphopantothenate; Quinolinate; beta-Alanyl-L-arginine; beta-Alanyl-L-lysine; 3-Aminopropanal; 3-Hydroxypropionyl-CoA; beta-Nitropropanoate; 3-Aminopropiononitrile

The pathway described above: beta-Alanine metabolism - Triticum aestivum (bread wheat)
KEGG pathway taes00410
Class: Metabolism > Metabolism of other amino acids

## Modules complete in this genome
- Pyrimidine degradation, uracil => beta-alanine, thymine => 3-aminoisobutanoate (M00046)

## Related pathways
- Fatty acid biosynthesis; Pyrimidine metabolism; Alanine, aspartate and glutamate metabolism; Arginine and proline metabolism; Cyanoamino acid metabolism; Propanoate metabolism; Pantothenate and CoA biosynthesis
